A KEGG organism pathway
Organism: Biomaibacter acetigenes (Prokaryotes > Bacteria > Clostridia > Biomaibacter)
Genes are placed on KEGG's reference pathway by orthology. The organism may not use every step.
Only part of this genome's gene assignments is listed here.

[Interactions and regulation (reference wiring, genes placed by orthology)]
- Orthophosphate is linked to the complex of D2962_03390 [pstB]/D2962_06820 [pstB] + pstA + pstC + pstS (relation type not given).
- Tungstate is linked to D2962_01860 [tupC] (relation type not given).
- L-Glutamine is linked to D2962_04365 [glnQ] (relation type not given).
- Alkanesulfonate is linked to D2962_16960 [ssuB] (relation type not given).
- Fe3+ is linked to D2962_13755 [afuC] (relation type not given).
- Molybdate is linked to the complex of modB + modA (relation type not given).
- Maltose/Maltodextrin is linked to ugpC (relation type not given).
- Galactose oligosaccharide/Cyclomaltodextrin/Maltodextrin is linked to ugpC (relation type not given).
- L-Valine/L-Leucine/L-Isoleucine is linked to the complex of D2962_15755 [livF] + D2962_03570 [livG]/D2962_15760 [livG] + D2962_14125 [livH] (relation type not given).
- Melibiose/Raffinose/Isomaltotriose is linked to ugpC (relation type not given).
- Mannitol/D-Sorbitol is linked to ugpC (relation type not given).
- D-Methionine is linked to D2962_11685 [metI] (relation type not given).
- Sucrose/Maltose/alpha,alpha-Trehalose is linked to ugpC (relation type not given).
- Cellobiose is linked to ugpC (relation type not given).
- alpha-1,5-L-Arabinobiose/alpha-1,5-L-Arabinotriose/alpha-1,5-L-Arabinotetraose is linked to ugpC (relation type not given).
- Chitobiose is linked to ugpC (relation type not given).
- D-Glucose/D-Mannose is linked to ugpC (relation type not given).
- Zinc cation is linked to the complex of D2962_00710 [znuC] + D2962_11870 [znuA] (relation type not given).
- D-Xylose is linked to the complex of D2962_04535 [xylG] + D2962_04530 [xylF] (relation type not given).
- AI-2/D-Ribose/D-Xylose is linked to D2962_02680 [rbsA] group (D2962_02680 [rbsA], D2962_03460 [rbsA], D2962_05050 [rbsA], D2962_05225 [rbsA], D2962_05460 [rbsA], D2962_12640 [rbsA]) (relation type not given).
- Cobalt ion is linked to D2962_12445 [cbiM] (relation type not given).
- Nickel is linked to D2962_12445 [cbiM] (relation type not given).
- D-Rhamnose is linked to the complex of D2962_05470 [rhaP] + rhaS (relation type not given).
- Biotin is linked to the complex of D2962_01450 [ecfT]/D2962_02510 [ecfT] + D2962_01440 [ecfA1] (relation type not given).
- Inositol 1-phosphate is linked to D2962_05185 [inoF] (relation type not given).

[Genes]
- D2962_03570: ABC transporter ATP-binding protein [K01995]
- D2962_15760: ABC transporter ATP-binding protein [K01995]
- D2962_15755: ABC transporter ATP-binding protein [K01996]
- D2962_14125: branched-chain amino acid ABC transporter permease [K01997]
- D2962_12445: cobalamin biosynthesis protein CbiM [K02007]
- D2962_13755: ABC transporter ATP-binding protein [K02010; EC 7.2.2.7]
- modB (D2962_00285): molybdate transport system permease protein [K02018]
- modA (D2962_00280): molybdate transport system substrate-binding protein [K02020]
- D2962_03390: phosphate ABC transporter ATP-binding protein [K02036; EC 7.3.2.1]
- D2962_06820: phosphate ABC transporter ATP-binding protein [K02036; EC 7.3.2.1]
- pstC (D2962_13730): phosphate transport system permease protein [K02037]
- pstA (D2962_13725): phosphate transport system permease protein [K02038]
- pstS (D2962_13735): phosphate transport system substrate-binding protein [K02040]
- D2962_11685: ABC transporter permease [K02072]
- D2962_03515: D-ribose pyranase [K06726; EC 5.4.99.62]
- D2962_03530: D-ribose pyranase [K06726; EC 5.4.99.62]
- D2962_05040: D-ribose pyranase [K06726; EC 5.4.99.62]
- D2962_01860: ABC transporter ATP-binding protein [K06857; EC 7.3.2.6]
- ftsE (D2962_11720): cell division transport system ATP-binding protein [K09812]
- D2962_11870: ABC transporter substrate-binding protein [K09815]
- D2962_00710: metal ABC transporter ATP-binding protein [K09817; EC 7.2.2.20]
- D2962_04365: ATP-binding cassette domain-containing protein [K10038; EC 7.4.2.1]
- ugpC (D2962_12705): multiple sugar transport system ATP-binding protein [K10112; EC 7.5.2.-]
- D2962_02680: sugar ABC transporter ATP-binding protein [K10441; EC 7.5.2.7]
- D2962_03460: sugar ABC transporter ATP-binding protein [K10441; EC 7.5.2.7]
- D2962_05050: ATP-binding cassette domain-containing protein [K10441; EC 7.5.2.7]
- D2962_05225: sugar ABC transporter ATP-binding protein [K10441; EC 7.5.2.7]
- D2962_05460: sugar ABC transporter ATP-binding protein [K10441; EC 7.5.2.7]
- D2962_12640: sugar ABC transporter ATP-binding protein [K10441; EC 7.5.2.7]
- D2962_04530: D-xylose ABC transporter substrate-binding protein [K10543]
- D2962_04535: xylose ABC transporter ATP-binding protein [K10545; EC 7.5.2.10]
- rhaS (D2962_05480): rhamnose transport system substrate-binding protein [K10559]
- D2962_05470: ABC transporter permease [K10560]
- D2962_16960: ABC transporter ATP-binding protein [K15555; EC 7.6.2.14]
- D2962_01450: energy-coupling factor transporter transmembrane protein EcfT [K16785]
- D2962_02510: energy-coupling factor transporter transmembrane protein EcfT [K16785]
- D2962_01440: energy-coupling factor transporter ATPase [K16786; EC 7.-.-.-]
- D2962_05185: sugar ABC transporter permease [K17238]

This pathway is ABC transporters - Biomaibacter acetigenes.
KEGG pathway bacg02010
Class: Environmental Information Processing > Membrane transport

The ATP-binding cassette (ABC) transporters form one of the largest known protein families, and are widespread in bacteria, archaea, and eukaryotes. They couple ATP hydrolysis to active transport of a wide variety of substrates such as ions, sugars, lipids, sterols, peptides, proteins, and drugs. The structure of a prokaryotic ABC transporter usually consists of three components; typically two integral membrane proteins each having six transmembrane segments, two peripheral proteins that bind and hydrolyze ATP, and a periplasmic (or lipoprotein) substrate-binding protein. Many of the genes for the three components form operons as in fact observed in many bacterial and archaeal genomes. On the other hand, in a typical eukaryotic ABC transporter, the membrane spanning protein and the ATP-binding protein are fused, forming a multi-domain protein with the membrane-spanning domain (MSD) and the nucleotide-binding domain (NBD).
